Carnitine shuttle (mitochondrial) in Phascolarctos cinereus
Subsystem of 38626 (GEMsforTrophicLevels), a genome-scale metabolic model of Phascolarctos cinereus. It holds 112 reactions and 6 genes.

1. HMR_0161, EC 2.3.1.7
   CoA + O-butanoylcarnitine ⇌ butyryl-CoA + L-carnitine  (mitochondria)
   Genes: LOC110209364 or CRAT
   Evidence: PMID 12133002, 4475632, 5810070

2. HMR_0160
   L-carnitine [cytosol] + O-butanoylcarnitine [mitochondria] ⇌ L-carnitine [mitochondria] + O-butanoylcarnitine [cytosol]
   Genes: SLC25A20
   Evidence: PMID 14598172, 18406340, 6361812, 8132483, 1735445, 1988962, 2351134, 2355017, 7892212

3. HMR_0162
   L-carnitine [mitochondria] + L-octanoylcarnitine [cytosol] ⇌ L-carnitine [cytosol] + L-octanoylcarnitine [mitochondria]
   Genes: SLC25A20
   Evidence: PMID 14598172, 18406340, 6361812, 8132483, 1735445, 1988962, 2351134, 2355017, 7892212

4. HMR_2596
   L-carnitine [cytosol] + O-propanoylcarnitine [mitochondria] ⇌ L-carnitine [mitochondria] + O-propanoylcarnitine [cytosol]
   Genes: SLC25A20 or SLC25A29
   Evidence: PMID 14598172, 18406340, 6361812, 8132483, 1735445, 1988962, 2351134, 2355017, 7892212

5. HMR_0163, EC 2.3.1.137
   CoA + L-octanoylcarnitine ⇌ L-carnitine + octanoyl-CoA  (mitochondria)
   Genes: CROT
   Evidence: PMID 1735445, 1988962, 2355017, 6361812, 7892212

6. HMR_2592
   L-carnitine [mitochondria] + O-acetylcarnitine [cytosol] → L-carnitine [cytosol] + O-acetylcarnitine [mitochondria]
   Genes: SLC25A20 or SLC25A29
   Evidence: PMID 14598172, 18406340, 6361812, 8132483, 1735445, 1988962, 2351134, 2355017, 7892212

7. HMR 2603 (HMR_2603)
   dodecanoylcarnitine [mitochondria] + L-carnitine [cytosol] ⇌ dodecanoylcarnitine [cytosol] + L-carnitine [mitochondria]
   Genes: LOC110208613 or SLC25A20 or SLC25A29

8. HMR_2593, EC 2.3.1.7
   CoA + O-acetylcarnitine ⇌ acetyl-CoA + L-carnitine  (mitochondria)
   Genes: LOC110209364 or CRAT
   Evidence: PMID 14598172, 2351134, 6361812, 8132483

9. HMR_2598, EC 2.3.1.7
   CoA + O-propanoylcarnitine ⇌ L-carnitine + propanoyl-CoA  (mitochondria)
   Genes: LOC110209364 or CRAT
   Evidence: PMID 12133002, 4475632, 5810070

10. HMR_2600
   L-carnitine [mitochondria] + malonyl-carnitin [cytosol] → L-carnitine [cytosol] + malonyl-carnitin [mitochondria]
   Genes: LOC110208613 or SLC25A20 or SLC25A29
   Evidence: PMID 14598172, 18406340, 6361812, 8132483, 1735445, 1988962, 2351134, 2355017, 7892212

11. HMR_2606
   L-carnitine [cytosol] + tridecanoylcarnitine [mitochondria] ⇌ L-carnitine [mitochondria] + tridecanoylcarnitine [cytosol]
   Genes: LOC110208613 or SLC25A20 or SLC25A29

12. HMR_2601, EC 2.3.1.7
   CoA + malonyl-carnitin ⇌ L-carnitine + malonyl-CoA  (mitochondria)
   Genes: LOC110209364 or CRAT
   Evidence: PMID 1735445, 1988962, 2355017, 6361812, 7892212

13. Carnitine O-Acetyltransferase (HMR_2604), EC 2.3.1.7
   CoA + dodecanoylcarnitine ⇌ lauroyl-CoA + L-carnitine  (mitochondria)
   Genes: LOC110209364 or CRAT

14. HMR_2607, EC 2.3.1.7
   CoA + tridecanoylcarnitine ⇌ L-carnitine + tridecanoyl-CoA  (mitochondria)
   Genes: LOC110209364 or CRAT

15. HMR 2609 (HMR_2609)
   L-carnitine [cytosol] + tetradecanoylcarnitine [mitochondria] ⇌ L-carnitine [mitochondria] + tetradecanoylcarnitine [cytosol]
   Genes: LOC110208613 or SLC25A20 or SLC25A29

16. Carnitine O-Acetyltransferase (HMR_2610), EC 2.3.1.7
   CoA + tetradecanoylcarnitine ⇌ L-carnitine + myristoyl-CoA  (mitochondria)
   Genes: LOC110209364 or CRAT

17. HMR_2612
   L-carnitine [cytosol] + tetradecenoylcarnitine(5) [mitochondria] ⇌ L-carnitine [mitochondria] + tetradecenoylcarnitine(5) [cytosol]
   Genes: LOC110208613 or SLC25A20 or SLC25A29

18. Carnitine O-Acetyltransferase (HMR_2613), EC 2.3.1.7
   (9E)-tetradecenoyl-CoA + L-carnitine ⇌ CoA + tetradecenoylcarnitine(5)  (mitochondria)
   Genes: LOC110209364 or CRAT

19. HMR_2616
   L-carnitine [cytosol] + tetradecenoylcarnitine(7) [mitochondria] ⇌ L-carnitine [mitochondria] + tetradecenoylcarnitine(7) [cytosol]
   Genes: LOC110208613 or SLC25A20 or SLC25A29

20. HMR_2618, EC 2.3.1.7
   (7Z)-tetradecenoyl-CoA + L-carnitine ⇌ CoA + tetradecenoylcarnitine(7)  (mitochondria)
   Genes: LOC110209364 or CRAT

21. HMR 2621 (HMR_2621)
   L-carnitine [cytosol] + tetradecenoylcarnitine(9) [mitochondria] ⇌ L-carnitine [mitochondria] + tetradecenoylcarnitine(9) [cytosol]
   Genes: LOC110208613 or SLC25A20 or SLC25A29

22. Carnitine O-Acetyltransferase (HMR_2622), EC 2.3.1.7
   5-tetradecenoyl-CoA + L-carnitine ⇌ CoA + tetradecenoylcarnitine(9)  (mitochondria)
   Genes: LOC110209364 or CRAT

23. HMR 2624 (HMR_2624)
   L-carnitine [cytosol] + pentadecanoylcarnitine [mitochondria] ⇌ L-carnitine [mitochondria] + pentadecanoylcarnitine [cytosol]
   Genes: LOC110208613 or SLC25A20 or SLC25A29

24. HMR_2625, EC 2.3.1.7
   CoA + pentadecanoylcarnitine ⇌ L-carnitine + pentadecanoyl-CoA  (mitochondria)
   Genes: LOC110209364 or CRAT

25. HMR_2629
   L-carnitine [cytosol] + L-palmitoylcarnitine [mitochondria] ⇌ L-carnitine [mitochondria] + L-palmitoylcarnitine [cytosol]
   Genes: LOC110208613 or SLC25A20 or SLC25A29
   Evidence: PMID 14598172, 18406340, 6361812, 8132483, 1735445, 1988962, 2351134, 2355017, 7892212, 9399886

26. HMR_2630, EC 2.3.1.7
   CoA + L-palmitoylcarnitine ⇌ L-carnitine + palmitoyl-CoA  (mitochondria)
   Genes: LOC110209364 or CRAT
   Evidence: PMID 1735445, 1988962, 2355017, 6361812, 7892212, 7711730

27. HMR 2634 (HMR_2634)
   hexadecenoylcarnitine(9) [mitochondria] + L-carnitine [cytosol] ⇌ hexadecenoylcarnitine(9) [cytosol] + L-carnitine [mitochondria]
   Genes: LOC110208613 or SLC25A20 or SLC25A29

28. Carnitine O-Acetyltransferase (HMR_2635), EC 2.3.1.7
   7-hexadecenoyl-CoA + L-carnitine ⇌ CoA + hexadecenoylcarnitine(9)  (mitochondria)
   Genes: LOC110209364 or CRAT

29. HMR_2638
   L-carnitine [cytosol] + palmitoleoyl-carnitine [mitochondria] ⇌ L-carnitine [mitochondria] + palmitoleoyl-carnitine [cytosol]
   Genes: LOC110208613 or SLC25A20 or SLC25A29
   Evidence: PMID 14598172, 18406340, 6361812, 8132483, 1735445, 1988962, 2351134, 2355017, 7892212

30. HMR_2640, EC 2.3.1.7
   CoA + palmitoleoyl-carnitine ⇌ L-carnitine + palmitoleoyl-CoA  (mitochondria)
   Genes: LOC110209364 or CRAT
   Evidence: PMID 1735445, 1988962, 2355017, 6361812, 7892212

31. HMR 2644 (HMR_2644)
   heptadecanoylcarnitine [mitochondria] + L-carnitine [cytosol] ⇌ heptadecanoylcarnitine [cytosol] + L-carnitine [mitochondria]
   Genes: LOC110208613 or SLC25A20 or SLC25A29

32. HMR_2646, EC 2.3.1.7
   CoA + heptadecanoylcarnitine ⇌ heptadecanoyl-CoA + L-carnitine  (mitochondria)
   Genes: LOC110209364 or CRAT

33. HMR 2649 (HMR_2649)
   heptadecenoylcarnitine(7) [mitochondria] + L-carnitine [cytosol] ⇌ heptadecenoylcarnitine(7) [cytosol] + L-carnitine [mitochondria]
   Genes: LOC110208613 or SLC25A20 or SLC25A29

34. Carnitine O-Acetyltransferase (HMR_2650), EC 2.3.1.7
   (10Z)-heptadecenoyl-CoA + L-carnitine ⇌ CoA + heptadecenoylcarnitine(7)  (mitochondria)
   Genes: LOC110209364 or CRAT

35. HMR 2652 (HMR_2652)
   heptadecenoylcarnitine(8) [mitochondria] + L-carnitine [cytosol] ⇌ heptadecenoylcarnitine(8) [cytosol] + L-carnitine [mitochondria]
   Genes: LOC110208613 or SLC25A20 or SLC25A29

36. Carnitine O-Acetyltransferase (HMR_2653), EC 2.3.1.7
   9-heptadecenoyl-CoA + L-carnitine ⇌ CoA + heptadecenoylcarnitine(8)  (mitochondria)
   Genes: LOC110209364 or CRAT

37. HMR_2655
   L-carnitine [cytosol] + stearoylcarnitine [mitochondria] ⇌ L-carnitine [mitochondria] + stearoylcarnitine [cytosol]
   Genes: LOC110208613 or SLC25A20 or SLC25A29

38. HMR_2656, EC 2.3.1.7
   CoA + stearoylcarnitine ⇌ L-carnitine + stearoyl-CoA  (mitochondria)
   Genes: LOC110209364 or CRAT

39. HMR_2658
   L-carnitine [cytosol] + octadecenoylcarnitine(5) [mitochondria] ⇌ L-carnitine [mitochondria] + octadecenoylcarnitine(5) [cytosol]
   Genes: LOC110208613 or SLC25A20 or SLC25A29

40. Carnitine O-Acetyltransferase (HMR_2659), EC 2.3.1.7
   (13Z)-octadecenoyl-CoA + L-carnitine ⇌ CoA + octadecenoylcarnitine(5)  (mitochondria)
   Genes: LOC110209364 or CRAT

41. HMR 2661 (HMR_2661)
   L-carnitine [cytosol] + octadecenoylcarnitine(7) [mitochondria] ⇌ L-carnitine [mitochondria] + octadecenoylcarnitine(7) [cytosol]
   Genes: LOC110208613 or SLC25A20 or SLC25A29

42. HMR_2662, EC 2.3.1.7
   CoA + octadecenoylcarnitine(7) ⇌ cis-vaccenoyl-CoA + L-carnitine  (mitochondria)
   Genes: LOC110209364 or CRAT

43. HMR_2664
   L-carnitine [cytosol] + L-oleoylcarnitine [mitochondria] ⇌ L-carnitine [mitochondria] + L-oleoylcarnitine [cytosol]
   Genes: LOC110208613 or SLC25A20 or SLC25A29
   Evidence: PMID 14598172, 18406340, 6361812, 8132483, 1735445, 1988962, 2351134, 2355017, 7892212

44. HMR_2665, EC 2.3.1.7
   CoA + L-oleoylcarnitine ⇌ L-carnitine + oleoyl-CoA  (mitochondria)
   Genes: LOC110209364 or CRAT
   Evidence: PMID 1735445, 1988962, 2355017, 6361812, 7892212

45. HMR 2667 (HMR_2667)
   (9E)-octadecenoylcarnitine [cytosol] + L-carnitine [mitochondria] ⇌ (9E)-octadecenoylcarnitine [mitochondria] + L-carnitine [cytosol]
   Genes: LOC110208613 or SLC25A20 or SLC25A29

46. Carnitine O-Acetyltransferase (HMR_2668), EC 2.3.1.7
   (9E)-octadecenoyl-CoA + L-carnitine ⇌ (9E)-octadecenoylcarnitine + CoA  (mitochondria)
   Genes: LOC110209364 or CRAT

47. HMR 2670 (HMR_2670)
   L-carnitine [cytosol] + octadecenoylcarnitine(11) [mitochondria] ⇌ L-carnitine [mitochondria] + octadecenoylcarnitine(11) [cytosol]
   Genes: LOC110208613 or SLC25A20 or SLC25A29

48. Carnitine O-Acetyltransferase (HMR_2671), EC 2.3.1.7
   (7Z)-octadecenoyl-CoA + L-carnitine ⇌ CoA + octadecenoylcarnitine(11)  (mitochondria)
   Genes: LOC110209364 or CRAT

49. HMR 2673 (HMR_2673)
   (6Z,9Z)-octadecadienoylcarnitine [cytosol] + L-carnitine [mitochondria] ⇌ (6Z,9Z)-octadecadienoylcarnitine [mitochondria] + L-carnitine [cytosol]
   Genes: LOC110208613 or SLC25A20 or SLC25A29

50. HMR_2674, EC 2.3.1.7
   (6Z,9Z)-octadecadienoyl-CoA + L-carnitine ⇌ (6Z,9Z)-octadecadienoylcarnitine + CoA  (mitochondria)
   Genes: LOC110209364 or CRAT

51. HMR 2676 (HMR_2676)
   L-carnitine [cytosol] + nonadecanoylcarnitine [mitochondria] ⇌ L-carnitine [mitochondria] + nonadecanoylcarnitine [cytosol]
   Genes: LOC110208613 or SLC25A20 or SLC25A29

52. Carnitine O-Acetyltransferase (HMR_2677), EC 2.3.1.7
   CoA + nonadecanoylcarnitine ⇌ L-carnitine + nonadecanoyl-CoA  (mitochondria)
   Genes: LOC110209364 or CRAT

53. HMR 2679 (HMR_2679)
   eicosanoylcarnitine [mitochondria] + L-carnitine [cytosol] ⇌ eicosanoylcarnitine [cytosol] + L-carnitine [mitochondria]
   Genes: LOC110208613 or SLC25A20 or SLC25A29

54. HMR_2680, EC 2.3.1.7
   CoA + eicosanoylcarnitine ⇌ eicosanoyl-CoA + L-carnitine  (mitochondria)
   Genes: LOC110209364 or CRAT

55. HMR 2682 (HMR_2682)
   eicosenoylcarnitine(7) [mitochondria] + L-carnitine [cytosol] ⇌ eicosenoylcarnitine(7) [cytosol] + L-carnitine [mitochondria]
   Genes: LOC110208613 or SLC25A20 or SLC25A29

56. Carnitine O-Acetyltransferase (HMR_2683), EC 2.3.1.7
   (13Z)-eicosenoyl-CoA + L-carnitine ⇌ CoA + eicosenoylcarnitine(7)  (mitochondria)
   Genes: LOC110209364 or CRAT

57. HMR 2685 (HMR_2685)
   eicosenoylcarnitine(9) [mitochondria] + L-carnitine [cytosol] ⇌ eicosenoylcarnitine(9) [cytosol] + L-carnitine [mitochondria]
   Genes: LOC110208613 or SLC25A20 or SLC25A29

58. Carnitine O-Acetyltransferase (HMR_2686), EC 2.3.1.7
   (11Z)-eicosenoyl-CoA + L-carnitine ⇌ CoA + eicosenoylcarnitine(9)  (mitochondria)
   Genes: LOC110209364 or CRAT

59. HMR 2688 (HMR_2688)
   eicosenoylcarnitine(11) [mitochondria] + L-carnitine [cytosol] ⇌ eicosenoylcarnitine(11) [cytosol] + L-carnitine [mitochondria]
   Genes: LOC110208613 or SLC25A20 or SLC25A29

60. Carnitine O-Acetyltransferase (HMR_2689), EC 2.3.1.7
   9-eicosenoyl-CoA + L-carnitine ⇌ CoA + eicosenoylcarnitine(11)  (mitochondria)
   Genes: LOC110209364 or CRAT

61. HMR 2691 (HMR_2691)
   (8Z,11Z)-eicosadienoylcarnitine [cytosol] + L-carnitine [mitochondria] ⇌ (8Z,11Z)-eicosadienoylcarnitine [mitochondria] + L-carnitine [cytosol]
   Genes: LOC110208613 or SLC25A20 or SLC25A29

62. Carnitine O-Acetyltransferase (HMR_2692), EC 2.3.1.7
   (8Z,11Z)-eicosadienoyl-CoA + L-carnitine ⇌ (8Z,11Z)-eicosadienoylcarnitine + CoA  (mitochondria)
   Genes: LOC110209364 or CRAT

63. HMR 2695 (HMR_2695)
   (5Z,8Z,11Z)-eicosatrienoylcarnitine [cytosol] + L-carnitine [mitochondria] ⇌ (5Z,8Z,11Z)-eicosatrienoylcarnitine [mitochondria] + L-carnitine [cytosol]
   Genes: LOC110208613 or SLC25A20 or SLC25A29

64. Carnitine O-Acetyltransferase (HMR_2697), EC 2.3.1.7
   (5Z,8Z,11Z)-eicosatrienoyl-CoA + L-carnitine ⇌ (5Z,8Z,11Z)-eicosatrienoylcarnitine + CoA  (mitochondria)
   Genes: LOC110209364 or CRAT

65. HMR 2700 (HMR_2700)
   heneicosanoylcarnitine [mitochondria] + L-carnitine [cytosol] ⇌ heneicosanoylcarnitine [cytosol] + L-carnitine [mitochondria]
   Genes: LOC110208613 or SLC25A20 or SLC25A29

66. Carnitine O-Acetyltransferase (HMR_2701), EC 2.3.1.7
   CoA + heneicosanoylcarnitine ⇌ heneicosanoyl-CoA + L-carnitine  (mitochondria)
   Genes: LOC110209364 or CRAT

67. HMR 2703 (HMR_2703)
   docosanoylcarnitine [mitochondria] + L-carnitine [cytosol] ⇌ docosanoylcarnitine [cytosol] + L-carnitine [mitochondria]
   Genes: LOC110208613 or SLC25A20 or SLC25A29

68. Carnitine O-Acetyltransferase (HMR_2704), EC 2.3.1.7
   CoA + docosanoylcarnitine ⇌ docosanoyl-CoA + L-carnitine  (mitochondria)
   Genes: LOC110209364 or CRAT

69. HMR 2706 (HMR_2706)
   docosenoylcarnitine [mitochondria] + L-carnitine [cytosol] ⇌ docosenoylcarnitine [cytosol] + L-carnitine [mitochondria]
   Genes: LOC110208613 or SLC25A20 or SLC25A29

70. Carnitine O-Acetyltransferase (HMR_2707), EC 2.3.1.7
   (13Z)-docosenoyl-CoA + L-carnitine ⇌ CoA + docosenoylcarnitine  (mitochondria)
   Genes: LOC110209364 or CRAT

71. HMR 2709 (HMR_2709)
   docosenoylcarnitine(11) [mitochondria] + L-carnitine [cytosol] ⇌ docosenoylcarnitine(11) [cytosol] + L-carnitine [mitochondria]
   Genes: LOC110208613 or SLC25A20 or SLC25A29

72. Carnitine O-Acetyltransferase (HMR_2710), EC 2.3.1.7
   (11Z)-docosenoyl-CoA + L-carnitine ⇌ CoA + docosenoylcarnitine(11)  (mitochondria)
   Genes: LOC110209364 or CRAT

73. HMR 2712 (HMR_2712)
   L-carnitine [cytosol] + octadecatrienoylcarnitine [mitochondria] ⇌ L-carnitine [mitochondria] + octadecatrienoylcarnitine [cytosol]
   Genes: LOC110208613 or SLC25A20 or SLC25A29

74. Carnitine O-Acetyltransferase (HMR_2713), EC 2.3.1.7
   CoA + octadecatrienoylcarnitine ⇌ L-carnitine + linolenoyl-CoA  (mitochondria)
   Genes: LOC110209364 or CRAT

75. HMR 2715 (HMR_2715)
   (6Z,9Z,12Z,15Z)-octadecatetraenoylcarnitine [cytosol] + L-carnitine [mitochondria] ⇌ (6Z,9Z,12Z,15Z)-octadecatetraenoylcarnitine [mitochondria] + L-carnitine [cytosol]
   Genes: LOC110208613 or SLC25A20 or SLC25A29

76. HMR_2716, EC 2.3.1.7
   (6Z,9Z,12Z,15Z)-octadecatetraenoyl-CoA + L-carnitine ⇌ (6Z,9Z,12Z,15Z)-octadecatetraenoylcarnitine + CoA  (mitochondria)
   Genes: LOC110209364 or CRAT

77. HMR 2718 (HMR_2718)
   (8Z,11Z,14Z,17Z)-eicosatetraenoylcarnitine [cytosol] + L-carnitine [mitochondria] ⇌ (8Z,11Z,14Z,17Z)-eicosatetraenoylcarnitine [mitochondria] + L-carnitine [cytosol]
   Genes: LOC110208613 or SLC25A20 or SLC25A29

78. HMR_2719, EC 2.3.1.7
   (8Z,11Z,14Z,17Z)-eicosatetraenoyl-CoA + L-carnitine ⇌ (8Z,11Z,14Z,17Z)-eicosatetraenoylcarnitine + CoA  (mitochondria)
   Genes: LOC110209364 or CRAT

79. HMR 2722 (HMR_2722)
   (5Z,8Z,11Z,14Z,17Z)-eicosapentaenoylcarnitine [cytosol] + L-carnitine [mitochondria] ⇌ (5Z,8Z,11Z,14Z,17Z)-eicosapentaenoylcarnitine [mitochondria] + L-carnitine [cytosol]
   Genes: LOC110208613 or SLC25A20 or SLC25A29

80. HMR_2724, EC 2.3.1.7
   (5Z,8Z,11Z,14Z,17Z)-eicosapentaenoyl-CoA + L-carnitine ⇌ (5Z,8Z,11Z,14Z,17Z)-eicosapentaenoylcarnitine + CoA  (mitochondria)
   Genes: LOC110209364 or CRAT

81. HMR 2727 (HMR_2727)
   (7Z,10Z,13Z,16Z,19Z)-docosapentaenoylcarnitine [cytosol] + L-carnitine [mitochondria] ⇌ (7Z,10Z,13Z,16Z,19Z)-docosapentaenoylcarnitine [mitochondria] + L-carnitine [cytosol]
   Genes: LOC110208613 or SLC25A20 or SLC25A29

82. HMR_2729, EC 2.3.1.7
   (7Z,10Z,13Z,16Z,19Z)-docosapentaenoyl-CoA + L-carnitine ⇌ (7Z,10Z,13Z,16Z,19Z)-docosapentaenoylcarnitine + CoA  (mitochondria)
   Genes: LOC110209364 or CRAT

83. HMR 2731 (HMR_2731)
   docosahexaenoylcarnitine [mitochondria] + L-carnitine [cytosol] ⇌ docosahexaenoylcarnitine [cytosol] + L-carnitine [mitochondria]
   Genes: LOC110208613 or SLC25A20 or SLC25A29

84. HMR_2732, EC 2.3.1.7
   (4Z,7Z,10Z,13Z,16Z,19Z)-docosahexaenoyl-CoA + L-carnitine ⇌ CoA + docosahexaenoylcarnitine  (mitochondria)
   Genes: LOC110209364 or CRAT

85. HMR 2734 (HMR_2734)
   (11Z,14Z,17Z)-eicosatrienoylcarnitine [cytosol] + L-carnitine [mitochondria] ⇌ (11Z,14Z,17Z)-eicosatrienoylcarnitine [mitochondria] + L-carnitine [cytosol]
   Genes: LOC110208613 or SLC25A20 or SLC25A29

86. Carnitine O-Acetyltransferase (HMR_2735), EC 2.3.1.7
   (11Z,14Z,17Z)-eicosatrienoyl-CoA + L-carnitine ⇌ (11Z,14Z,17Z)-eicosatrienoylcarnitine + CoA  (mitochondria)
   Genes: LOC110209364 or CRAT

87. HMR 2737 (HMR_2737)
   13,16,19-docosatrienoylcarnitine [cytosol] + L-carnitine [mitochondria] ⇌ 13,16,19-docosatrienoylcarnitine [mitochondria] + L-carnitine [cytosol]
   Genes: LOC110208613 or SLC25A20 or SLC25A29

88. Carnitine O-Acetyltransferase (HMR_2738), EC 2.3.1.7
   13,16,19-docosatrienoyl-CoA + L-carnitine ⇌ 13,16,19-docosatrienoylcarnitine + CoA  (mitochondria)
   Genes: LOC110209364 or CRAT

89. HMR 2740 (HMR_2740)
   10,13,16,19-docosatetraenoylcarnitine [cytosol] + L-carnitine [mitochondria] ⇌ 10,13,16,19-docosatetraenoylcarnitine [mitochondria] + L-carnitine [cytosol]
   Genes: LOC110208613 or SLC25A20 or SLC25A29

90. Carnitine O-Acetyltransferase (HMR_2741), EC 2.3.1.7
   10,13,16,19-docosatetraenoyl-CoA + L-carnitine ⇌ 10,13,16,19-docosatetraenoylcarnitine + CoA  (mitochondria)
   Genes: LOC110209364 or CRAT

91. HMR_2744
   L-carnitine [cytosol] + linoleic-carnitine [mitochondria] ⇌ L-carnitine [mitochondria] + linoleic-carnitine [cytosol]
   Genes: LOC110208613 or SLC25A20 or SLC25A29

92. HMR_2748
   gamma-linolenoylcarnitine [mitochondria] + L-carnitine [cytosol] ⇌ gamma-linolenoylcarnitine [cytosol] + L-carnitine [mitochondria]
   Genes: LOC110208613 or SLC25A20 or SLC25A29

93. HMR_2750, EC 2.3.1.7
   CoA + gamma-linolenoylcarnitine ⇌ gamma-linolenoyl-CoA + L-carnitine  (mitochondria)
   Genes: LOC110209364 or CRAT

94. HMR 2753 (HMR_2753)
   eicosatrienoylcarnitine [mitochondria] + L-carnitine [cytosol] ⇌ eicosatrienoylcarnitine [cytosol] + L-carnitine [mitochondria]
   Genes: LOC110208613 or SLC25A20 or SLC25A29

95. HMR_2754, EC 2.3.1.7
   CoA + eicosatrienoylcarnitine ⇌ dihomo-gamma-linolenoyl-CoA + L-carnitine  (mitochondria)
   Genes: LOC110209364 or CRAT

96. HMR 2757 (HMR_2757)
   arachidonyl-carnitine [mitochondria] + L-carnitine [cytosol] ⇌ arachidonyl-carnitine [cytosol] + L-carnitine [mitochondria]
   Genes: LOC110208613 or SLC25A20 or SLC25A29

97. HMR_2758, EC 2.3.1.7
   arachidonyl-carnitine + CoA ⇌ arachidonyl-CoA + L-carnitine  (mitochondria)
   Genes: LOC110209364 or CRAT

98. HMR 2760 (HMR_2760)
   L-carnitine [cytosol] + ocosatetraenoylcarnitine [mitochondria] ⇌ L-carnitine [mitochondria] + ocosatetraenoylcarnitine [cytosol]
   Genes: LOC110208613 or SLC25A20 or SLC25A29

99. HMR_2761, EC 2.3.1.7
   (7Z,10Z,13Z,16Z)-docosatetraenoyl-CoA + L-carnitine ⇌ CoA + ocosatetraenoylcarnitine  (mitochondria)
   Genes: LOC110209364 or CRAT

100. HMR 2764 (HMR_2764)
   (4Z,7Z,10Z,13Z,16Z)-docosapentaenoylcarnitine [cytosol] + L-carnitine [mitochondria] ⇌ (4Z,7Z,10Z,13Z,16Z)-docosapentaenoylcarnitine [mitochondria] + L-carnitine [cytosol]
   Genes: LOC110208613 or SLC25A20 or SLC25A29

101. HMR_2766, EC 2.3.1.7
   (4Z,7Z,10Z,13Z,16Z)-docosapentaenoyl-CoA + L-carnitine ⇌ (4Z,7Z,10Z,13Z,16Z)-docosapentaenoylcarnitine + CoA  (mitochondria)
   Genes: LOC110209364 or CRAT

102. HMR 2769 (HMR_2769)
   eicosadienoylcarnitine [mitochondria] + L-carnitine [cytosol] ⇌ eicosadienoylcarnitine [cytosol] + L-carnitine [mitochondria]
   Genes: LOC110208613 or SLC25A20 or SLC25A29

103. Carnitine O-Acetyltransferase (HMR_2770), EC 2.3.1.7
   (11Z,14Z)-eicosadienoyl-CoA + L-carnitine ⇌ CoA + eicosadienoylcarnitine  (mitochondria)
   Genes: LOC110209364 or CRAT

104. HMR 2772 (HMR_2772)
   (13Z,16Z)-docosadienoylcarnitine [cytosol] + L-carnitine [mitochondria] ⇌ (13Z,16Z)-docosadienoylcarnitine [mitochondria] + L-carnitine [cytosol]
   Genes: LOC110208613 or SLC25A20 or SLC25A29

105. Carnitine O-Acetyltransferase (HMR_2773), EC 2.3.1.7
   (13Z,16Z)-docosadienoyl-CoA + L-carnitine ⇌ (13Z,16Z)-docosadienoylcarnitine + CoA + H+  (mitochondria)
   Genes: LOC110209364 or CRAT

106. HMR 2775 (HMR_2775)
   10,13,16-docosatrienoylcarnitine [cytosol] + L-carnitine [mitochondria] ⇌ 10,13,16-docosatrienoylcarnitine [mitochondria] + L-carnitine [cytosol]
   Genes: LOC110208613 or SLC25A20 or SLC25A29

107. Carnitine O-Acetyltransferase (HMR_2776), EC 2.3.1.7
   10,13,16-docosatrienoyl-CoA + L-carnitine ⇌ 10,13,16-docosatrienoylcarnitine + CoA  (mitochondria)
   Genes: LOC110209364 or CRAT

108. HMR 3520 (HMR_3520)
   4,8-dimethylnonanoylcarnitine [cytosol] + L-carnitine [mitochondria] ⇌ 4,8-dimethylnonanoylcarnitine [mitochondria] + L-carnitine [cytosol]

109. HMR_3519
   4(R),8-dimethyl-nonanoyl-CoA + L-carnitine ⇌ 4,8-dimethylnonanoylcarnitine + CoA  (mitochondria)

110. HMR 8418 (HMR_8418)
   2,6-dimethylheptanoyl-carnitine [cytosol] + L-carnitine [mitochondria] ⇌ 2,6-dimethylheptanoyl-carnitine [mitochondria] + L-carnitine [cytosol]

111. HMR_8417
   2(S),6-dimethyl-heptanoyl-CoA + L-carnitine ⇌ 2,6-dimethylheptanoyl-carnitine + CoA  (mitochondria)

112. HMR_2745, EC 2.3.1.7
   CoA + linoleic-carnitine → L-carnitine + linoleoyl-CoA  (mitochondria)
   Genes: LOC110209364 or CRAT

Genes: SLC25A20, LOC110209364, CRAT, CROT, SLC25A29, LOC110208613